A KEGG organism pathway
Organism: Polycladomyces abyssicola (Prokaryotes > Bacteria > Bacilli > Polycladomyces)
Derived from the reference map by orthology, which does not show that the pathway is active here.

Reaction sequence 1 (genes listed for only part of it)
1. Acetyl-CoA => Pyruvate. 2 Reduced ferredoxin + Acetyl-CoA + CO2 + 2 H+ <=> 2 Oxidized ferredoxin + Pyruvate + CoA (R01196, EC 1.2.7.11). Catalysed by 2-oxoglutarate/2-oxoacid ferredoxin oxidoreductase subunit alpha: porA (JIR001_17860), JIR001_20880; 2-oxoglutarate/2-oxoacid ferredoxin oxidoreductase subunit beta: JIR001_17850, JIR001_20870.
2. Pyruvate => Phosphoenolpyruvate. ATP + Pyruvate + Orthophosphate <=> AMP + Phosphoenolpyruvate + Diphosphate (R00206, EC 2.7.9.1). Catalysed by pyruvate, orthophosphate dikinase: JIR001_21880.
3. Phosphoenolpyruvate => Oxaloacetate. Orthophosphate + Oxaloacetate <=> H2O + Phosphoenolpyruvate + CO2 (R00345, EC 4.1.1.31). Catalysed by phosphoenolpyruvate carboxylase: ppc (JIR001_02230).
4. Oxaloacetate => (S)-Malate. (S)-Malate + NAD+ <=> Oxaloacetate + NADH + H+ (R00342, EC 1.1.1.37). Catalysed by malate dehydrogenase: mdh (JIR001_08440).
5. (S)-Malate <=> Fumarate. (S)-Malate <=> Fumarate + H2O (R01082, EC 4.2.1.2). Catalysed by fumarate hydratase, class I: fumA (JIR001_09610).
6. Fumarate <=> Succinate. Quinone + Succinate <=> Hydroquinone + Fumarate (R02164, EC 1.3.5.1). Catalysed by succinate dehydrogenase flavoprotein subunit: sdhA (JIR001_09560); succinate dehydrogenase iron-sulfur subunit: sdhB (JIR001_09570); succinate dehydrogenase cytochrome b subunit: sdhC (JIR001_09550).
7. Succinate => Succinyl-CoA. ATP + Succinate + CoA <=> ADP + Orthophosphate + Succinyl-CoA (R00405, EC 6.2.1.5). Catalysed by succinyl-CoA synthetase alpha subunit: sucD (JIR001_18680); succinyl-CoA synthetase beta subunit: sucC (JIR001_18690).
8. Succinyl-CoA => 2-Oxoglutarate. 2 Reduced ferredoxin + Succinyl-CoA + CO2 + 2 H+ <=> 2 Oxidized ferredoxin + 2-Oxoglutarate + CoA (R01197, EC 1.2.7.11, 1.2.7.3). Catalysed by 2-oxoglutarate/2-oxoacid ferredoxin oxidoreductase subunit alpha: porA, JIR001_20880; 2-oxoglutarate/2-oxoacid ferredoxin oxidoreductase subunit beta: JIR001_17850, JIR001_20870.
9. 2-Oxoglutarate => Isocitrate. Isocitrate + NADP+ <=> 2-Oxoglutarate + CO2 + NADPH + H+ (R00267, EC 1.1.1.42). Catalysed by isocitrate dehydrogenase: icd (JIR001_08430).
10. Isocitrate => cis-Aconitate. Isocitrate <=> cis-Aconitate + H2O (R01900, EC 4.2.1.3). Catalysed by aconitate hydratase: citB (JIR001_05010).
11. cis-Aconitate => Citrate. Citrate <=> cis-Aconitate + H2O (R01325, EC 4.2.1.3). Catalysed by aconitate hydratase: citB.
12. Citrate => (3S)-Citryl-CoA. Reaction R01322. No gene is listed for this step.
13. (3S)-Citryl-CoA => Oxaloacetate + Acetyl-CoA. Reaction R00354. No gene is listed for this step.

Further reactions
* Acetyl-CoA => Malonyl-CoA. ATP + Acetyl-CoA + HCO3- <=> ADP + Orthophosphate + Malonyl-CoA (R00742, EC 6.4.1.2). Catalysed by acetyl-CoA carboxylase, biotin carboxylase subunit: accC1 (JIR001_13710), accC2 (JIR001_20520); acetyl-CoA carboxylase carboxyl transferase subunit alpha: accA (JIR001_08360); acetyl-CoA carboxylase carboxyl transferase subunit beta: accD (JIR001_08350); acetyl-CoA carboxylase biotin carboxyl carrier protein: JIR001_12220, JIR001_13700, accB (JIR001_20510).
* 3-Hydroxypropionyl-CoA => Propenoyl-CoA. 3-Hydroxypropionyl-CoA <=> Propenoyl-CoA + H2O (R03045, EC 4.2.1.116). Catalysed by 3-hydroxypropionyl-coenzyme A dehydratase: JIR001_20550.
* (S)-Methylmalonyl-CoA => (R)-Methylmalonyl-CoA. (R)-Methylmalonyl-CoA <=> (S)-Methylmalonyl-CoA (R02765, EC 5.1.99.1). Catalysed by methylmalonyl-CoA/ethylmalonyl-CoA epimerase: mceE (JIR001_14130).
* (R)-Methylmalonyl-CoA <=> Succinyl-CoA (R00833, EC 5.4.99.2). Catalysed by methylmalonyl-CoA mutase, N-terminal domain: JIR001_14110; methylmalonyl-CoA mutase, C-terminal domain: JIR001_14120.
* Acetoacetyl-CoA => Acetyl-CoA. 2 Acetyl-CoA <=> CoA + Acetoacetyl-CoA (R00238, EC 2.3.1.9). Catalysed by acetyl-CoA C-acetyltransferase: mmgA (JIR001_30850).
* 10-Formyltetrahydrofolate => 5,10-Methenyltetrahydrofolate. 5,10-Methenyltetrahydrofolate + H2O <=> 10-Formyltetrahydrofolate + H+ (R01655, EC 3.5.4.9). Catalysed by methylenetetrahydrofolate dehydrogenase (NADP+) / methenyltetrahydrofolate cyclohydrolase: folD (JIR001_13770).
* 5,10-Methenyltetrahydrofolate => 5,10-Methylenetetrahydrofolate. 5,10-Methylenetetrahydrofolate + NADP+ <=> 5,10-Methenyltetrahydrofolate + NADPH (R01220, EC 1.5.1.5). Catalysed by methylenetetrahydrofolate dehydrogenase (NADP+) / methenyltetrahydrofolate cyclohydrolase: folD.
* Acetyl phosphate <=> Acetate. ATP + Acetate <=> ADP + Acetyl phosphate (R00315, EC 2.7.2.1). Catalysed by acetate kinase: ackA (JIR001_16300).
* Acetate => Acetyl-CoA. ATP + Acetate + CoA <=> AMP + Diphosphate + Acetyl-CoA (R00235, EC 6.2.1.1). Catalysed by acetyl-CoA synthetase: JIR001_18820, acsA_1 (JIR001_23830), acsA_2 (JIR001_24590), JIR001_05250.

This pathway is Carbon fixation pathways in prokaryotes - Polycladomyces abyssicola.
KEGG pathway pabs00720
Class: Metabolism > Energy metabolism
